A KEGG organism pathway
Organism: Symphalangus syndactylus (siamang) (Eukaryotes > Animals > Mammals > Primates)
Genes are placed on KEGG's reference pathway by orthology. The organism may not use every step.

Reaction sequence 1
1. Uracil <=> 5,6-Dihydrouracil. 5,6-Dihydrouracil + NADP+ <=> Uracil + NADPH + H+ (R00978, EC 1.3.1.2). Catalysed by dihydropyrimidine dehydrogenase (NADP+): DPYD (134733734).
2. 5,6-Dihydrouracil <=> 3-Ureidopropionate. 5,6-Dihydrouracil + H2O <=> 3-Ureidopropionate (R02269, EC 3.5.2.2). Catalysed by dihydropyrimidinase: DPYS (129485854).
3. 3-Ureidopropionate => beta-Alanine. 3-Ureidopropionate + H2O <=> beta-Alanine + CO2 + Ammonia (R00905, EC 3.5.1.6). Catalysed by beta-ureidopropionase: UPB1 (129467681).
4. New starting compound: Thymine <=> (R)-5,6-Dihydrothymine. (R)-5,6-Dihydrothymine + NADP+ <=> Thymine + NADPH + H+ (R01415, EC 1.3.1.2). Catalysed by dihydropyrimidine dehydrogenase (NADP+): DPYD.
5. (R)-5,6-Dihydrothymine <=> (R)-3-Ureidoisobutyrate. (R)-5,6-Dihydrothymine + H2O <=> (R)-3-Ureidoisobutyrate (R03055, EC 3.5.2.2). Catalysed by dihydropyrimidinase: DPYS.
6. (R)-3-Ureidoisobutyrate => (R)-3-Amino-2-methylpropanoate. (R)-3-Ureidoisobutyrate + H2O <=> (R)-3-Amino-2-methylpropanoate + CO2 + Ammonia (R04666, EC 3.5.1.6). Catalysed by beta-ureidopropionase: UPB1.

Reaction sequence 2
1. UDP => dUDP. dUDP + Thioredoxin disulfide + H2O <=> Thioredoxin + UDP (R02018, EC 1.17.4.1). Catalysed by ribonucleoside-diphosphate reductase subunit M1: RRM1 (129484560); ribonucleoside-diphosphate reductase subunit M2: RRM2 (129468591), RRM2B (129486682).
2. dUDP <=> dUTP. ATP + dUDP <=> ADP + dUTP (R02331, EC 2.7.4.6). Catalysed by nucleoside-diphosphate kinase: 129460150, NME4 (129462326), NME3 (129462860), NME1 (129470059), NME2 (129470060), NME6 (129482604), NME7 (134734518); adenylate/nucleoside-diphosphate kinase: AK9 (129471935).
3. dUTP => dUMP. dUTP + H2O <=> dUMP + Diphosphate (R02100, EC 3.6.1.23). Catalysed by dUTP diphosphatase: DUT (129482737).
4. dUMP => dTMP. dUMP + 5,10-Methylenetetrahydrofolate <=> Dihydrofolate + dTMP (R02101, EC 2.1.1.45). Catalysed by thymidylate synthase: TYMS (129459737).
5. dTMP => dTDP. ATP + dTMP <=> ADP + dTDP (R02094, EC 2.7.4.9). Catalysed by dTMP kinase: DTYMK (129488686).
6. dTDP <=> dTTP. ATP + dTDP <=> ADP + dTTP (R02093, EC 2.7.4.6). Catalysed by nucleoside-diphosphate kinase: 129460150, NME4, NME3, NME1, NME2, NME6, NME7; adenylate/nucleoside-diphosphate kinase: AK9.

Reaction sequence 3
1. UMP <=> UDP. ATP + UMP <=> ADP + UDP (R00158, EC 2.7.4.14). Catalysed by UMP-CMP kinase: 129457755, CMPK1 (129468839); UMP-CMP kinase 2, mitochondrial: CMPK2 (129467564).
2. UDP <=> UTP. ATP + UDP <=> ADP + UTP (R00156, EC 2.7.4.6). Catalysed by nucleoside-diphosphate kinase: 129460150, NME4, NME3, NME1, NME2, NME6, NME7; adenylate/nucleoside-diphosphate kinase: AK9.
3. UTP => CTP. ATP + UTP + Ammonia <=> ADP + Orthophosphate + CTP (R00571, EC 6.3.4.2). Catalysed by CTP synthase: CTPS1 (129468894), CTPS2 (129476411). Alternatively: ATP + UTP + L-Glutamine + H2O <=> ADP + Orthophosphate + CTP + L-Glutamate (R00573, EC 6.3.4.2). Catalysed by CTP synthase: CTPS1, CTPS2.
4. CTP <=> CDP. ATP + CDP <=> ADP + CTP (R00570, EC 2.7.4.6). Catalysed by nucleoside-diphosphate kinase: 129460150, NME4, NME3, NME1, NME2, NME6, NME7; adenylate/nucleoside-diphosphate kinase: AK9.

Reaction sequence 4
1. ADP => dADP. dADP + Thioredoxin disulfide + H2O <=> Thioredoxin + ADP (R02017, EC 1.17.4.1). Catalysed by ribonucleoside-diphosphate reductase subunit M1: RRM1; ribonucleoside-diphosphate reductase subunit M2: RRM2, RRM2B.
2. dADP => dATP. ATP + dADP <=> ADP + dATP (R01137, EC 2.7.4.6). Catalysed by nucleoside-diphosphate kinase: 129460150, NME4, NME3, NME1, NME2, NME6, NME7; adenylate/nucleoside-diphosphate kinase: AK9.
3. New starting compound: GDP => dGDP. dGDP + Thioredoxin disulfide + H2O <=> GDP + Thioredoxin (R02019, EC 1.17.4.1). Catalysed by ribonucleoside-diphosphate reductase subunit M1: RRM1; ribonucleoside-diphosphate reductase subunit M2: RRM2, RRM2B.
4. dGDP => dGTP. ATP + dGDP <=> ADP + dGTP (R01857, EC 2.7.4.6). Catalysed by nucleoside-diphosphate kinase: 129460150, NME4, NME3, NME1, NME2, NME6, NME7; adenylate/nucleoside-diphosphate kinase: AK9.
5. New starting compound: CDP => dCDP. dCDP + Thioredoxin disulfide + H2O <=> Thioredoxin + CDP (R02024, EC 1.17.4.1). Catalysed by ribonucleoside-diphosphate reductase subunit M1: RRM1; ribonucleoside-diphosphate reductase subunit M2: RRM2, RRM2B.
6. dCDP <=> dCTP. ATP + dCDP <=> ADP + dCTP (R02326, EC 2.7.4.6). Catalysed by nucleoside-diphosphate kinase: 129460150, NME4, NME3, NME1, NME2, NME6, NME7; adenylate/nucleoside-diphosphate kinase: AK9.
7. New starting compound: UDP => dUDP. Reaction R02018 (RRM1, RRM2, RRM2B), as in step 1 of reaction sequence 2.
8. dUDP <=> dUTP. Reaction R02331 (129460150, NME4, NME3, NME1, NME2, NME6, NME7, AK9), as in step 2 of reaction sequence 2.

Reaction sequence 5
1. L-Glutamine => Carbamoyl phosphate. 2 ATP + L-Glutamine + HCO3- + H2O <=> 2 ADP + Orthophosphate + L-Glutamate + Carbamoyl phosphate (R00575, EC 6.3.5.5). Catalysed by carbamoyl-phosphate synthase / aspartate carbamoyltransferase / dihydroorotase: CAD (129467619).
2. Carbamoyl phosphate => N-Carbamoyl-L-aspartate. Carbamoyl phosphate + L-Aspartate <=> Orthophosphate + N-Carbamoyl-L-aspartate (R01397, EC 2.1.3.2). Catalysed by carbamoyl-phosphate synthase / aspartate carbamoyltransferase / dihydroorotase: CAD.
3. N-Carbamoyl-L-aspartate <=> (S)-Dihydroorotate. (S)-Dihydroorotate + H2O <=> N-Carbamoyl-L-aspartate (R01993, EC 3.5.2.3). Catalysed by carbamoyl-phosphate synthase / aspartate carbamoyltransferase / dihydroorotase: CAD.
4. (S)-Dihydroorotate <=> Orotate. (S)-Dihydroorotate + Quinone <=> Orotate + Hydroquinone (R01868, EC 1.3.5.2). Catalysed by dihydroorotate dehydrogenase: DHODH (129492957).
5. Orotate + 5-Phospho-alpha-D-ribose 1-diphosphate <=> Orotidine 5'-phosphate. Orotidine 5'-phosphate + Diphosphate <=> Orotate + 5-Phospho-alpha-D-ribose 1-diphosphate (R01870, EC 2.4.2.10). Catalysed by uridine monophosphate synthetase: UMPS (129471269).
6. Orotidine 5'-phosphate => UMP. Orotidine 5'-phosphate <=> UMP + CO2 (R00965, EC 4.1.1.23). Catalysed by uridine monophosphate synthetase: UMPS.

Further reactions
* UMP => Uridine. UMP + H2O <=> Uridine + Orthophosphate (R00963, EC 3.1.3.5). Catalysed by 5'-nucleotidase: NT5M (129461761), NT5C (129461800), NT5DC4 (129462945), NT5C2 (129466644), NT5C1B (129467962), NT5C1A (129469048); 5'-nucleotidase: NT5E (129470164).
* Uridine => UMP. ATP + Uridine <=> ADP + UMP (R00964, EC 2.7.1.48). Catalysed by uridine kinase: UCKL1 (129474259), UCK1 (129478765), UCK2 (134733981).
* Uridine => UMP. UTP + Uridine <=> UDP + UMP (R00967). Catalysed by uridine kinase: UCKL1, UCK1, UCK2.
* Uridine => UMP. GTP + Uridine <=> GDP + UMP (R00968, EC 2.7.1.48). Catalysed by uridine kinase: UCKL1, UCK1, UCK2.
* Uridine => UMP. ITP + Uridine <=> IDP + UMP (R00970). Catalysed by uridine kinase: UCKL1, UCK1, UCK2.
* Uridine <=> Uracil. Uridine + Orthophosphate <=> Uracil + alpha-D-Ribose 1-phosphate (R01876, EC 2.4.2.3). Catalysed by uridine phosphorylase: UPP2 (129489454), UPP1 (129489933).
* Uridine => UMP. dGTP + Uridine <=> dGDP + UMP (R01880). Catalysed by uridine kinase: UCKL1, UCK1, UCK2.
* Uridine => UMP. dTTP + Uridine <=> dTDP + UMP (R02097). Catalysed by uridine kinase: UCKL1, UCK1, UCK2.
* Uridine => UMP. dCTP + Uridine <=> dCDP + UMP (R02327). Catalysed by uridine kinase: UCKL1, UCK1, UCK2.
* Uridine => UMP. dUTP + Uridine <=> dUDP + UMP (R02332). Catalysed by uridine kinase: UCKL1, UCK1, UCK2.
* UDP => UMP. UDP + H2O <=> UMP + Orthophosphate (R00155, EC 3.6.1.5, 3.6.1.6). Catalysed by apyrase: ENTPD1 (129468525), ENTPD8 (129478623), ENTPD3 (129484184); ectonucleoside triphosphate diphosphohydrolase 5/6: ENTPD6 (129474351), ENTPD5 (129487673); soluble calcium-activated nucleotidase 1: CANT1 (129461749); ectonucleoside triphosphate diphosphohydrolase 4: ENTPD4 (129491403).
* dUMP => dUDP. ATP + dUMP <=> ADP + dUDP (R02098, EC 2.7.4.9). Catalysed by dTMP kinase: DTYMK.
* dUMP => Deoxyuridine. dUMP + H2O <=> Deoxyuridine + Orthophosphate (R02102, EC 3.1.3.5, 3.1.3.89). Catalysed by 5'-nucleotidase: NT5M, NT5C, NT5DC4, NT5C2, NT5C1B, NT5C1A; 5'-deoxynucleotidase: HDDC2 (129473052); 5'-nucleotidase: NT5E.
* Deoxyuridine => dUMP. ATP + Deoxyuridine <=> ADP + dUMP (R02099, EC 2.7.1.21). Catalysed by thymidine kinase: TK1 (129461601), TK2 (129493334).
* Deoxyuridine <=> Uracil. Deoxyuridine + Orthophosphate <=> Uracil + 2-Deoxy-D-ribose 1-phosphate (R02484, EC 2.4.2.3, 2.4.2.4). Catalysed by uridine phosphorylase: UPP2, UPP1; thymidine phosphorylase: TYMP (129467375).
* dTMP => Thymidine. dTMP + H2O <=> Thymidine + Orthophosphate (R01569, EC 3.1.3.5, 3.1.3.89). Catalysed by 5'-nucleotidase: NT5M, NT5C, NT5DC4, NT5C2, NT5C1B, NT5C1A; 5'-deoxynucleotidase: HDDC2; 5'-nucleotidase: NT5E.
* Thymidine => dTMP. ATP + Thymidine <=> ADP + dTMP (R01567, EC 2.7.1.21). Catalysed by thymidine kinase: TK1, TK2.
* Thymidine <=> Thymine + 2-Deoxy-D-ribose 1-phosphate. Thymidine + Orthophosphate <=> Thymine + 2-Deoxy-D-ribose 1-phosphate (R01570, EC 2.4.2.4). Catalysed by thymidine phosphorylase: TYMP.
* dTDP => dTMP. dTDP + H2O <=> dTMP + Orthophosphate (R02092, EC 3.6.1.5). Catalysed by apyrase: ENTPD1, ENTPD8, ENTPD3.
* dTTP => dTDP. dTTP + H2O <=> dTDP + Orthophosphate (R02095, EC 3.6.1.5). Catalysed by apyrase: ENTPD1, ENTPD8, ENTPD3.
* dTTP => dTMP. dTTP + H2O <=> dTMP + Diphosphate (R11323, EC 3.6.1.9, 3.6.1.-). Catalysed by ectonucleotide pyrophosphatase/phosphodiesterase family member 1/3: ENPP1 (129473600), ENPP3 (129473609); putative bifunctional nucleoside triphosphate pyrophosphatase / methyltransferase: ASMTL (129475914).
* UTP => UDP. UTP + H2O <=> UDP + Orthophosphate (R00159, EC 3.6.1.5). Catalysed by apyrase: ENTPD1, ENTPD8, ENTPD3.
* UTP => UMP. UTP + H2O <=> UMP + Diphosphate (R00662, EC 3.6.1.9, 3.6.1.-). Catalysed by ectonucleotide pyrophosphatase/phosphodiesterase family member 1/3: ENPP1, ENPP3; putative bifunctional nucleoside triphosphate pyrophosphatase / methyltransferase: ASMTL.
* CTP => CMP. CTP + H2O <=> CMP + Diphosphate (R00515, EC 3.6.1.9, 3.6.1.-). Catalysed by ectonucleotide pyrophosphatase/phosphodiesterase family member 1/3: ENPP1, ENPP3; putative bifunctional nucleoside triphosphate pyrophosphatase / methyltransferase: ASMTL.
* Cytidine => CMP. ATP + Cytidine <=> ADP + CMP (R00513, EC 2.7.1.48). Catalysed by uridine kinase: UCKL1, UCK1, UCK2.
* CMP => Cytidine. CMP + H2O <=> Cytidine + Orthophosphate (R00511, EC 3.1.3.5). Catalysed by 5'-nucleotidase: NT5M, NT5C, NT5DC4, NT5C2, NT5C1B, NT5C1A; 5'-nucleotidase: NT5E.
* Cytidine => CMP. UTP + Cytidine <=> UDP + CMP (R00516). Catalysed by uridine kinase: UCKL1, UCK1, UCK2.
* CMP <=> CDP. ATP + CMP <=> ADP + CDP (R00512, EC 2.7.4.14). Catalysed by UMP-CMP kinase: 129457755, CMPK1; UMP-CMP kinase 2, mitochondrial: CMPK2.
* CDP => CMP. CDP + H2O <=> CMP + Orthophosphate (R00514, EC 3.6.1.5). Catalysed by apyrase: ENTPD1, ENTPD8, ENTPD3.
* dCTP => dCMP. dCTP + H2O <=> dCMP + Diphosphate (R01668, EC 3.6.1.12). Catalysed by dCTP diphosphatase: DCTPP1 (129493132).
* dCMP => dUMP. dCMP + H2O <=> dUMP + Ammonia (R01663, EC 3.5.4.12). Catalysed by dCMP deaminase: DCTD (129481283).
* dCMP => Deoxycytidine. dCMP + H2O <=> Deoxycytidine + Orthophosphate (R01664, EC 3.1.3.5, 3.1.3.89). Catalysed by 5'-nucleotidase: NT5M, NT5C, NT5DC4, NT5C2, NT5C1B, NT5C1A; 5'-deoxynucleotidase: HDDC2; 5'-nucleotidase: NT5E.
* Deoxycytidine => dCMP. ATP + Deoxycytidine <=> ADP + dCMP (R01666, EC 2.7.1.74). Catalysed by deoxycitidine/deoxyadenosine/deoxyguanosine kinase: DCK (129492270).
* dCMP <=> dCDP. ATP + dCMP <=> ADP + dCDP (R01665, EC 2.7.4.14). Catalysed by UMP-CMP kinase: 129457755, CMPK1; UMP-CMP kinase 2, mitochondrial: CMPK2.
* 2'-Deoxy-5-hydroxymethylcytidine-5'-diphosphate => 2'-Deoxy-5-hydroxymethylcytidine-5'-triphosphate. 2'-Deoxy-5-hydroxymethylcytidine-5'-diphosphate + ATP <=> 2'-Deoxy-5-hydroxymethylcytidine-5'-triphosphate + ADP (R00139, EC 2.7.4.6). Catalysed by nucleoside-diphosphate kinase: 129460150, NME4, NME3, NME1, NME2, NME6, NME7.
* Deoxycytidine => Deoxyuridine. Deoxycytidine + H2O <=> Deoxyuridine + Ammonia (R02485, EC 3.5.4.5). Catalysed by cytidine deaminase: CDA (129472130).
* Cytidine => CMP. GTP + Cytidine <=> GDP + CMP (R00517, EC 2.7.1.48). Catalysed by uridine kinase: UCKL1, UCK1, UCK2.
* Cytidine => CMP. dATP + Cytidine <=> dADP + CMP (R01548). Catalysed by uridine kinase: UCKL1, UCK1, UCK2.
* Cytidine => Uridine. Cytidine + H2O <=> Uridine + Ammonia (R01878, EC 3.5.4.5). Catalysed by cytidine deaminase: CDA.
* Cytidine => CMP. dGTP + Cytidine <=> dGDP + CMP (R02091). Catalysed by uridine kinase: UCKL1, UCK1, UCK2.
* Cytidine => CMP. dCTP + Cytidine <=> dCDP + CMP (R02371). Catalysed by uridine kinase: UCKL1, UCK1, UCK2.
* Cytidine => CMP. dUTP + Cytidine <=> dUDP + CMP (R02372). Catalysed by uridine kinase: UCKL1, UCK1, UCK2.
* CTP => CDP. CTP + H2O <=> CDP + Orthophosphate (R00569, EC 3.6.1.5). Catalysed by apyrase: ENTPD1, ENTPD8, ENTPD3.
* P1,P4-Bis(5'-uridyl) tetraphosphate => UTP. P1,P4-Bis(5'-uridyl) tetraphosphate + H2O <=> UTP + UMP (R00969, EC 3.6.1.17). Catalysed by bis(5'-nucleosidyl)-tetraphosphatase: NUDT2 (129490249).

This pathway is Pyrimidine metabolism - Symphalangus syndactylus (siamang).
KEGG pathway ssyn00240
Class: Metabolism > Nucleotide metabolism

Modules complete in this genome
* Pyrimidine degradation, uracil => beta-alanine, thymine => 3-aminoisobutanoate (M00046)
* Pyrimidine ribonucleotide biosynthesis, UMP => UDP/UTP,CDP/CTP (M00052)
* Deoxyribonucleotide biosynthesis, ADP/GDP/CDP/UDP => dATP/dGTP/dCTP/dUTP (M00053)
* Pyrimidine deoxyribonucleotide biosynthesis, UDP => dTTP (M00938)
